Gut microbiome atlas model msp_1023, a genome-scale metabolic model of unclassified Candidatus Gastranaerophilales (metagenomic species pangenome msp_1023): subsystems with one or two reactions
The model file names no subsystems; reactions are grouped by the subsystem or pathway that their identifiers have in BiGG, VMH, KEGG or MetaCyc, so a group may be only a fragment of its pathway.

(aminomethyl)phosphonate degradation
1. Pyrophosphate phosphohydrolase (rxn00001), EC 3.6.1.1
   H2O + PPi -> 2 Phosphate + 2 H+  (cytosol)

pyruvate fermentation to acetate and lactate I
1. pyruvate:NAD+ 2-oxidoreductase (CoA-acetylating) (rxn00154), EC 1.2.4.1, 1.8.1.4, 2.3.1.12, 1.2.1.51
   NAD + CoA + Pyruvate -> NADH + CO2 + Acetyl-CoA  (cytosol)

superoxide radicals degradation
1. Superoxide:superoxide oxidoreductase (rxn00206), EC 1.15.1.1
   2 O2- -> O2 + H2O2  (cytosol)

Galactose metabolism
1. UDPglucose 4-epimerase (rxn00214), EC 5.1.3.2
   UDP-glucose <-> UDP-galactose  (cytosol)

D-Alanine metabolism
1. L-Alanine racemase (rxn00283), EC 5.1.1.1
   L-Alanine <-> D-Alanine  (cytosol)
2. D-AlanineD-Alanine ligase (ADP-forming) (rxn00851), EC 6.3.2.4
   ATP + 2 D-Alanine -> ADP + Phosphate + H+ + Ala-Ala  (cytosol)

superpathway of chorismate metabolism
1. GTP 7,8-8,9-dihydrolase (rxn00299), EC 3.5.4.16
   H2O + GTP -> Formate + H+ + 7,8-Dihydroneopterin 3'-triphosphate  (cytosol)

S-methyl-5-thio-alpha-D-ribose 1-phosphate degradation II
1. O-Acetyl-L-homoserine acetate-lyase (adding methanethiol) (rxn00453), EC 2.5.1.49, 4.2.99.10
   MTTL + O-Acetyl-L-homoserine -> Acetate + L-Methionine + H+  (cytosol)

beta-Alanine metabolism
1. beta-Aminopropion aldehyde:NAD+ oxidoreductase (rxn00653), EC 1.2.1.3
   H2O + NAD + 3-Aminopropanal -> NADH + 2 H+ + beta-Alanine  (cytosol)
2. (R)-Pantoate:beta-alanine ligase (AMP-forming) (rxn01791), EC 6.3.2.1
   ATP + beta-Alanine + Pantoate -> PPi + AMP + PAN  (cytosol)

beta-alanine biosynthesis II
1. Propanoate:CoA ligase (AMP-forming) (rxn00674), EC 6.2.1.17, 6.2.1.1
   ATP + CoA + H+ + Propionate -> PPi + AMP + Propionyl-CoA  (cytosol)

Synthesis and degradation of ketone bodies
1. (R)-3-Hydroxybutanoate:NAD+ oxidoreductase (rxn00992), EC 1.1.1.30
   NAD + (R)-3-Hydroxybutanoate <-> NADH + H+ + Acetoacetate  (cytosol)
2. (S)-3-Hydroxy-3-methylglutaryl-CoA acetoacetyl-CoA-lyase (rxn01454), EC 2.3.3.10, 4.1.3.5
   H2O + Acetyl-CoA + Acetoacetyl-CoA -> CoA + H+ + HMG-CoA  (cytosol)

Sphingolipid metabolism
1. D-Glucosyl-N-acylsphingosine glucohydrolase (rxn01089), EC 3.2.1.45
   H2O + Glucocerebroside -> D-Glucose + Ceramide  (cytosol)

superpathway of (Kdo)2-lipid A biosynthesis
1. D-Arabinose-5-phosphate ketol-isomerase (rxn01117), EC 5.3.1.13
   D-Arabinose5-phosphate <-> D-Ribulose5-phosphate  (cytosol)

L-lysine biosynthesis I
1. L-Aspartate-4-semialdehyde hydro-lyase (adding pyruvate and (rxn01644), EC 4.2.1.52
   Pyruvate + L-Aspartate4-semialdehyde -> 2 H2O + H+ + Dihydrodipicolinate  (cytosol)

Taurine and hypotaurine metabolism
1. rxn01758
   H2O + NAD + 3-Sulfinoalanine -> NADH + H+ + L-Cysteate  (cytosol)

Phosphonate and phosphinate metabolism
1. CTP:choline-phosphate cytidylyltransferase (rxn01885), EC 2.7.7.15
   CTP + H+ + 2-Trimethylaminoethylphosphonate <-> PPi + CMP-2-trimethylaminoethylphosphonate  (cytosol)

Ascorbate and aldarate metabolism
1. D-Glucuronolactone:NAD+ oxidoreductase (rxn02122), EC 1.2.1.3
   2 H2O + NAD + Glucurone -> NADH + 3 H+ + D-Glucarate  (cytosol)

superpathway of seleno-compound metabolism
1. O3-Acetyl-L-serine acetate-lyase (adding hydrogen sulfide) (rxn02571), EC 2.5.1.47
   O-Acetyl-L-serine + Selenide <-> Acetate + H+ + Selenocysteine  (cytosol)

Histidine metabolism
1. Imidazole acetaldehyde:NAD+ oxidoreductase (rxn02853), EC 1.2.1.3
   H2O + NAD + Imidazole acetaldehyde -> NADH + 2 H+ + 4-Imidazoleacetate  (cytosol)

D-Arginine and D-ornithine metabolism
1. D-threo-2,4-diaminopentanoate:NADP+ oxidoreductase(phosphorylating) (rxn02931), EC 1.2.1.12, 1.4.1.12
   H2O + NADP + 2,4-Diaminopentanoate <-> NADPH + NH3 + H+ + 2-Amino-4-oxopentanoate  (cytosol)

Inositol phosphate metabolism
1. ATP:5-dehydro-2-deoxy-D-gluconate 6-phosphotransferase (rxn03023), EC 2.7.1.92
   ATP + 5-Dehydro-2-deoxy-D-gluconate -> ADP + DKHP  (cytosol)

Tyrosine metabolism
1. 3,4-Dihydroxyphenylethyleneglycol:NAD+ oxidoreductase (rxn03333), EC 1.1.1.1
   NADH + H+ + 3,4-Dihydroxymandelaldehyde -> NAD + 3,4-Dihydroxyphenylethyleneglycol  (cytosol)

Phenylpropanoid biosynthesis
1. beta-D-Glucosyl-2-coumarinate glucohydrolase (rxn03402), EC 3.2.1.21
   H2O + beta-D-Glucosyl-2-coumarinate -> D-Glucose + 2-Coumarinate  (cytosol)
2. S-adenosyl-L-methionine:caffeoyl-CoA 3-O-methyltransferase (rxn04432), EC 2.1.1.104
   S-Adenosyl-L-methionine + 5-Hydroxyferuloyl-CoA <-> S-Adenosyl-homocysteine + H+ + Sinapoyl-CoA  (cytosol)

Chlorocyclohexane and chlorobenzene degradation
1. Chloroacetic acid halidohydrolase (rxn03599), EC 3.8.1.2, 3.8.1.3
   H2O + Chloroacetic acid <-> H+ + Cl- + Glycolate  (cytosol)

poly(ribitol phosphate) wall teichoic acid biosynthesis I (B. subtilis)
1. UDP-N-acetyl-D-mannosamine:N-acetyl-beta-D- (rxn03852), EC 2.4.1.187
   UDP-N-acetyl-D-mannosamine + Undecaprenyl diphospho N-acetyl-glucosamine <-> UDP + N-Acetyl-beta-D-mannosaminyl-1,4-N-acetyl-D- glucosaminyldiphosphoundecaprenol  (cytosol)

Aminobenzoate degradation
1. Nitrile aminohydrolase (rxn03870), EC 3.5.5.1
   2 H2O + Cyanobenzene <-> NH3 + Benzoate  (cytosol)

Butirosin and neomycin biosynthesis
1. FMNH2:NADP+ oxidoreductase (rxn03975), EC 1.5.1.29
   NADPH + FMN + H+ -> NADP + FMNH2  (cytosol)

Limonene and pinene degradation
1. Aldehyde:NAD+ oxidoreductase (rxn04234), EC 1.2.1.3
   H2O + NAD + Perillaldehyde -> NADH + 2 H+ + Perillic acid  (cytosol)

Biosynthesis of ansamycins
1. sedoheptulose-7-phosphate:D-glyceraldehyde-3-phosphate (rxn04443), EC 2.2.1.1
   ribose-5-phosphate + Aminofructose 6-phosphate -> Sedoheptulose7-phosphate + Iminoerythrose 4-phosphate  (cytosol)

Naphthalene degradation
1. alcohol:NAD+ oxidoreductase (rxn04726), EC 1.1.1.1
   NADH + H+ + 1-Naphthaldehyde -> NAD + 1-Naphthalenemethanol  (cytosol)
2. alcohol:NAD+ oxidoreductase (rxn04736), EC 1.1.1.1
   NADH + H+ + 2-Naphthaldehyde -> NAD + (2-Naphthyl)methanol  (cytosol)

long-chain fatty acid activation
1. fatty-acid--CoA ligase (tetradecanoate) (rxn05736), EC 6.2.1.3
   ATP + CoA + H+ + Myristic acid -> PPi + AMP + Myristoyl-CoA  (cytosol)

hydrogen oxidation II (aerobic, NAD)
1. Hydrogen:NAD+ oxidoreductase (rxn05887), EC 1.12.1.2
   NAD + H2 -> NADH + H+  (cytosol)

N-Glycan biosynthesis
1. GDPmannose:dolichyl-phosphate O-beta-D-mannosyltransferase (rxn05918), EC 2.4.1.83
   GDP-mannose + Dolichyl phosphate <-> GDP + Dolichyl phosphate D-mannose  (cytosol)

Ether lipid metabolism
1. Acetyl-CoA:1-alkyl-sn-glycero-3-phosphate 2-O-acetyltransferase (rxn06664), EC 2.3.1.51
   Acyl-CoA + 1-Alkyl-sn-glycero-3-phosphate -> CoA + 2-Acyl-1-alkyl-sn-glycero-3-phosphate  (cytosol)
2. rxn07262, EC 3.1.4.4
   H2O + H+ + Plasmenylethanolamine -> Aminoethanol + 2-Acyl-1-(1-alkenyl)-sn-glycero-3-phosphate  (cytosol)

Glycosphingolipid biosynthesis - ganglio series
1. N-Acetyl-D-galactosaminyl-(N-acetylneuraminyl)-D-galactosyl-D- (rxn06737), EC 3.2.1.52
   H2O + GM2 -> N-Acetyl-D-chondrosamine + GM3  (cytosol)

Penicillin and cephalosporin biosynthesis
1. Penicillin hydrolase (rxn07099), EC 3.5.2.6
   H2O + Penam -> H+ + Penicilloic acid  (cytosol)

hydrogen oxidation III (anaerobic, NADP)
1. hydrogen:NADP+ oxidoreductase (rxn07200), EC 1.12.1.2
   NADP + H2 -> NADPH + H+  (cytosol)

Biosynthesis of unsaturated fatty acids
1. rxn07573, EC 1.1.1.-
   NADPH + H+ + 3-Oxostearoyl-CoA -> NADP + 3-Hydroxystearoyl-CoA  (cytosol)

Styrene degradation
1. phenylacetonitrile aminohydrolase (rxn07645), EC 3.5.5.1
   NH3 + PACT -> 2 H2O + H+ + Benzyl cyanide  (cytosol)

enterobacterial common antigen biosynthesis
1. UDP-N-acetylglucosamine:undecaprenylphosphate N-acetylglucosamine -1-phosphate transferase (rxn08040), EC 2.7.8.33
   UDP-N-acetylglucosamine + Undecaprenylphosphate <-> UMP + Undecaprenyl diphospho N-acetyl-glucosamine  (cytosol)

superpathway of cytosolic glycolysis (plants), pyruvate dehydrogenase and TCA cycle
1. 2-Oxogluterate dehydrogenase (rxn08094), EC 1.2.4.2, 1.8.1.4, 2.3.1.61
   NAD + CoA + 2-Oxoglutarate -> NADH + CO2 + Succinyl-CoA  (cytosol)

superpathway of fatty acid biosynthesis II (plant)
1. enoyl-[acyl-carrier-protein] reductase (NADH) (n-C16:0) (rxn08392), EC 1.3.1.9
   NADH + H+ + (2E)-Hexadecenoyl-[acp] -> NAD + Palmitoyl-ACP  (cytosol)

palmitate biosynthesis I (animals and fungi)
1. enoyl-[acyl-carrier-protein] reductase (NADPH) (n-C16:0) (rxn08393), EC 1.3.1.10
   NADPH + H+ + (2E)-Hexadecenoyl-[acp] -> NADP + Palmitoyl-ACP  (cytosol)

superpathway of branched chain amino acid biosynthesis
1. ketol-acid reductoisomerase (2-Acetolactate) (rxn08764), EC 1.1.1.86
   NADPH + H+ + 2-Aceto-2-hydroxybutanoate -> NADP + 2,3-Dihydroxy-3-methylvalerate  (cytosol)

superpathway of phospholipid biosynthesis I (bacteria)
1. stearoyl-glycerol-3-phosphate O-acyltransferase (rxn10204), EC 2.3.1.15
   Glycerol-3-phosphate + strcoa -> CoA + 1-octadecanoyl-sn-glycerol 3-phosphate  (cytosol)

sulfide oxidation III (persulfide dioxygenase)
1. S-sulfanylglutathione:oxygen oxidoreductase (rxn14050), EC 1.13.11.18
   H2O + O2 + S-Sulfanylglutathione -> GSH + Sulfite  (cytosol)

ATP biosynthesis
1. ATP synthase (four protons for one ATP) (periplasm) (rxn08173), EC 3.6.3.14, 7.1.2.2
   ADP [cytosol] + Phosphate [cytosol] + 4 H+ [extracellularC] -> H2O [cytosol] + ATP [cytosol] + 3 H+ [cytosol]

L-leucine degradation I
1. 4-Methyl-2-oxopentanoate:NAD+ oxidoreductase (rxn01207_1), EC 1.2.1.25
   ADP + Phosphate + Isovaleryl-CoA -> ATP + CoA + Isovaleric acid  (cytosol)